One subsystem of EMBL GEMs Sphingomonas mali NBRC 15500, a genome-scale metabolic model of Sphingomonas mali NBRC 15500: 131 reactions and 57 genes.
The model file names no subsystems; reactions are grouped by the subsystem or pathway that their identifiers have in BiGG, VMH, KEGG or MetaCyc, so a group may be only a fragment of its pathway.

1. 2-Acyl-sn-glycero-3-phosphatidate (n-C12:0) transporter via facilitated diffusion (periplasm)
   2-dodecanoyl-sn-glycerol 3-phosphate [periplasm] → 2-dodecanoyl-sn-glycerol 3-phosphate [cytosol]

2. 2-Acyl-sn-glycero-3-phosphatidate (n-C14:0) transporter via facilitated diffusion (periplasm)
   2-tetradecanoyl-sn-glycerol 3-phosphate [periplasm] → 2-tetradecanoyl-sn-glycerol 3-phosphate [cytosol]

3. 2-Acyl-sn-glycero-3-phosphatidate (n-C14:1) transporter via facilitated diffusion (periplasm)
   2-tetradec-7-enoyl-sn-glycerol 3-phosphate [periplasm] → 2-tetradec-7-enoyl-sn-glycerol 3-phosphate [cytosol]

4. 2-Acyl-sn-glycero-3-phosphatidate (n-C16:0) transporter via facilitated diffusion (periplasm)
   2-hexadecanoyl-sn-glycerol 3-phosphate [periplasm] → 2-hexadecanoyl-sn-glycerol 3-phosphate [cytosol]

5. 2-Acyl-sn-glycero-3-phosphatidate (n-C16:1) transporter via facilitated diffusion (periplasm)
   2-hexadec-9-enoyl-sn-glycerol 3-phosphate [periplasm] → 2-hexadec-9-enoyl-sn-glycerol 3-phosphate [cytosol]

6. 2-Acyl-sn-glycero-3-phosphatidate (n-C18:0) transporter via facilitated diffusion (periplasm)
   2-octadecanoyl-sn-glycerol 3-phosphate [periplasm] → 2-octadecanoyl-sn-glycerol 3-phosphate [cytosol]

7. 2-Acyl-sn-glycero-3-phosphatidate (n-C18:1) transporter via facilitated diffusion (periplasm)
   2-octadec-11-enoyl-sn-glycerol 3-phosphate [periplasm] → 2-octadec-11-enoyl-sn-glycerol 3-phosphate [cytosol]

8. 2-Acyl-sn-glycero-3-phosphoethanolamine (n-C12:0) transporter via facilitated diffusion (periplasm)
   2-Acyl-sn-glycero-3-phosphoethanolamine (n-C12:0) [periplasm] → 2-Acyl-sn-glycero-3-phosphoethanolamine (n-C12:0) [cytosol]

9. 2-Acyl-sn-glycero-3-phosphoethanolamine (n-C14:0) transporter via facilitated diffusion (periplasm)
   2-Acyl-sn-glycero-3-phosphoethanolamine (n-C14:0) [periplasm] → 2-Acyl-sn-glycero-3-phosphoethanolamine (n-C14:0) [cytosol]

10. 2-Acyl-sn-glycero-3-phosphoethanolamine (n-C14:1) transporter via facilitated diffusion (periplasm)
   2-Acyl-sn-glycero-3-phosphoethanolamine (n-C14:1) [periplasm] → 2-Acyl-sn-glycero-3-phosphoethanolamine (n-C14:1) [cytosol]

11. 2-Acyl-sn-glycero-3-phosphoethanolamine (n-C16:0) transporter via facilitated diffusion (periplasm)
   2-Acyl-sn-glycero-3-phosphoethanolamine (n-C16:0) [periplasm] → 2-Acyl-sn-glycero-3-phosphoethanolamine (n-C16:0) [cytosol]

12. 2-Acyl-sn-glycero-3-phosphoethanolamine (n-C16:1) transporter via facilitated diffusion (periplasm)
   2-Acyl-sn-glycero-3-phosphoethanolamine (n-C16:1) [periplasm] → 2-Acyl-sn-glycero-3-phosphoethanolamine (n-C16:1) [cytosol]

13. 2-Acyl-sn-glycero-3-phosphoethanolamine (n-C18:0) transporter via facilitated diffusion (periplasm)
   2-Acyl-sn-glycero-3-phosphoethanolamine (n-C18:0) [periplasm] → 2-Acyl-sn-glycero-3-phosphoethanolamine (n-C18:0) [cytosol]

14. 2-Acyl-sn-glycero-3-phosphoethanolamine (n-C18:1) transporter via facilitated diffusion (periplasm)
   2-Acyl-sn-glycero-3-phosphoethanolamine (n-C18:1) [periplasm] → 2-Acyl-sn-glycero-3-phosphoethanolamine (n-C18:1) [cytosol]

15. 2-Acyl-sn-glycero-3-phosphoglycerol (n-C12:0) transporter via facilitated diffusion (periplasm)
   2-Acyl-sn-glycero-3-phosphoglycerol (n-C12:0) [periplasm] → 2-Acyl-sn-glycero-3-phosphoglycerol (n-C12:0) [cytosol]

16. 2-Acyl-sn-glycero-3-phosphoglycerol (n-C14:0) transporter via facilitated diffusion (periplasm)
   2-Acyl-sn-glycero-3-phosphoglycerol (n-C14:0) [periplasm] → 2-Acyl-sn-glycero-3-phosphoglycerol (n-C14:0) [cytosol]

17. 2-Acyl-sn-glycero-3-phosphoglycerol (n-C14:1) transporter via facilitated diffusion (periplasm)
   2-Acyl-sn-glycero-3-phosphoglycerol (n-C14:1) [periplasm] → 2-Acyl-sn-glycero-3-phosphoglycerol (n-C14:1) [cytosol]

18. 2-Acyl-sn-glycero-3-phosphoglycerol (n-C16:0) transporter via facilitated diffusion (periplasm)
   2-Acyl-sn-glycero-3-phosphoglycerol (n-C16:0) [periplasm] → 2-Acyl-sn-glycero-3-phosphoglycerol (n-C16:0) [cytosol]

19. 2-Acyl-sn-glycero-3-phosphoglycerol (n-C16:1) transporter via facilitated diffusion (periplasm)
   2-Acyl-sn-glycero-3-phosphoglycerol (n-C16:1) [periplasm] → 2-Acyl-sn-glycero-3-phosphoglycerol (n-C16:1) [cytosol]

20. 2-Acyl-sn-glycero-3-phosphoglycerol (n-C18:0) transporter via facilitated diffusion (periplasm)
   2-Acyl-sn-glycero-3-phosphoglycerol (n-C18:0) [periplasm] → 2-Acyl-sn-glycero-3-phosphoglycerol (n-C18:0) [cytosol]

21. 2-Acyl-sn-glycero-3-phosphoglycerol (n-C18:1) transporter via facilitated diffusion (periplasm)
   2-Acyl-sn-glycero-3-phosphoglycerol (n-C18:1) [periplasm] → 2-Acyl-sn-glycero-3-phosphoglycerol (n-C18:1) [cytosol]

22. 3,4DHBZ1t LPAREN pp RPAREN
   H+ [periplasm] + 3,4-Dihydroxybenzoate [periplasm] ⇌ H+ [cytosol] + 3,4-Dihydroxybenzoate [cytosol]
   Genes: WP_066825181.1

23. 4-hydroxybenzoaldehyde transport in via proton symport  (periplasm)
   H+ [periplasm] + 4-Hydroxybenzaldehyde [periplasm] → H+ [cytosol] + 4-Hydroxybenzaldehyde [cytosol]

24. 4 hydroxyphenylacetate transport in via proton symport periplasm
   H+ [periplasm] + 4-Hydroxyphenylacetate [periplasm] → H+ [cytosol] + 4-Hydroxyphenylacetate [cytosol]
   Genes: WP_066824688.1 or WP_084250036.1

25. N-Acetyl-D-glucosamine transport via PEP:Pyr PTS  (periplasm)
   Phosphoenolpyruvate [cytosol] + N-Acetyl-D-glucosamine [periplasm] → N-Acetyl-D-glucosamine 6-phosphate [cytosol] + Pyruvate [cytosol]
   Genes: WP_066819886.1 and WP_066820963.1 and WP_066823486.1

26. Acetate reversible transport via proton symport (periplasm)
   Acetate [periplasm] + H+ [periplasm] ⇌ Acetate [cytosol] + H+ [cytosol]
   Genes: WP_066823525.1

27. Arginine/agmatine antiport (periplasm)
   Agmatine [cytosol] + L-Arginine [periplasm] ⇌ L-Arginine [cytosol] + Agmatine [periplasm]
   Genes: WP_066820807.1

28. Arsenite transporter via sodium antiport (periplasm)
   Arsenite [cytosol] + Sodium [periplasm] → Sodium [cytosol] + Arsenite [periplasm]

29. Arsenate reversible transport via symport (periplasm)
   H+ [periplasm] + Arsenate [periplasm] ⇌ Arsenate [cytosol] + H+ [cytosol]
   Genes: WP_066818028.1

30. Aspartate transport via proton symport (2 H) (periplasm)
   L-Aspartate [periplasm] + 2 H+ [periplasm] → L-Aspartate [cytosol] + 2 H+ [cytosol]
   Genes: WP_066823525.1

31. L-aspartate transport in via proton symport (periplasm)
   L-Aspartate [periplasm] + H+ [periplasm] → L-Aspartate [cytosol] + H+ [cytosol]
   Genes: WP_066819740.1 or WP_066827708.1

32. Butanesulfonate transport via ABC system (periplasm)
   ATP [cytosol] + H2O [cytosol] + Butanesulfonate [periplasm] → ADP [cytosol] + Butanesulfonate [cytosol] + H+ [cytosol] + Phosphate [cytosol]
   Genes: (WP_066816292.1 and WP_066819287.1 and WP_084250117.1) or (WP_066819287.1 and WP_066819295.1 and WP_084250117.1)

33. Butyrate transport via proton symport, reversible (periplasm)
   Butyrate (n-C4:0) [periplasm] + H+ [periplasm] ⇌ Butyrate (n-C4:0) [cytosol] + H+ [cytosol]

34. Benzyl alcohol transport in via proton symport (periplasm)
   H+ [periplasm] + Benzyl alcohol [periplasm] → H+ [cytosol] + Benzyl alcohol [cytosol]

35. Benzoate transport in via proton symport (periplasm)
   H+ [periplasm] + Benzoate [periplasm] → H+ [cytosol] + Benzoate [cytosol]
   Genes: WP_066823525.1 or WP_066825208.1

36. Catechol transport via diffusion   periplasm
   Catechol [periplasm] ⇌ Catechol [cytosol]

37. Cadmium (Cd+2) transport out via proton antiport (periplasm)
   Cadmium [cytosol] + H+ [periplasm] + Potassium [periplasm] → H+ [cytosol] + Potassium [cytosol] + Cadmium [periplasm]
   Genes: WP_066817285.1 and WP_066817289.1 and WP_066820980.1 and WP_084249968.1

38. CITt kt
   Citrate [periplasm] + H+ [periplasm] → Citrate [cytosol] + H+ [cytosol]
   Genes: WP_066817642.1

39. CO2 transporter via diffusion (periplasm)
   CO2 [periplasm] ⇌ CO2 [cytosol]
   Genes: none (spontaneous)

40. Cobalt transport out via proton antiporter (periplasm)
   Co2+ [cytosol] + H+ [periplasm] + Potassium [periplasm] → H+ [cytosol] + Potassium [cytosol] + Co2+ [periplasm]
   Genes: WP_066817285.1 and WP_066817289.1 and WP_066820980.1 and WP_084249968.1

41. Conyferyl alcohol transport via diffusion   periplasm
   Coniferol [periplasm] ⇌ Coniferol [cytosol]

42. L-carnitine transport via ABC system (periplasm)
   ATP [cytosol] + H2O [cytosol] + L-Carnitine [periplasm] → ADP [cytosol] + L-Carnitine [cytosol] + H+ [cytosol] + Phosphate [cytosol]

43. L-carnitine outward transport (H+ antiport)
   L-Carnitine [periplasm] + H+ [periplasm] ⇌ L-Carnitine [cytosol] + H+ [cytosol]
   Genes: WP_066827191.1 or WP_084250021.1

44. D-carnitine outward transport (H+ antiport)
   D-Carnitine [periplasm] + H+ [periplasm] ⇌ D-Carnitine [cytosol] + H+ [cytosol]
   Genes: WP_066827191.1 or WP_084250021.1

45. D-alanine transport in via proton symport (periplasm)
   D-Alanine [periplasm] + H+ [periplasm] → D-Alanine [cytosol] + H+ [cytosol]

46. Ethanesulfonate transport via ABC system (periplasm)
   ATP [cytosol] + H2O [cytosol] + Ethanesulfonate [periplasm] → ADP [cytosol] + Ethanesulfonate [cytosol] + H+ [cytosol] + Phosphate [cytosol]
   Genes: WP_066816292.1 and WP_066819287.1 and WP_084250117.1

47. Ethanol reversible transport via diffusion (periplasm)
   Ethanol [periplasm] ⇌ Ethanol [cytosol]
   Genes: none (spontaneous)

48. Fatty-acid--CoA ligase (isobutanoate transport via vectoral Co-A coupling)
   ATP [cytosol] + CoA [cytosol] + H+ [periplasm] + Isobutyrate [periplasm] → AMP [cytosol] + H+ [cytosol] + Diphosphate [cytosol] + Isobutyryl-CoA [cytosol]
   Genes: WP_066820545.1

49. Fatty-acid--CoA ligase (butanoate transport via vectoral Co-A coupling)
   ATP [cytosol] + CoA [cytosol] + Butyrate (n-C4:0) [periplasm] + H+ [periplasm] → AMP [cytosol] + Butanoyl-CoA [cytosol] + H+ [cytosol] + Diphosphate [cytosol]
   Genes: WP_066820545.1

50. Fatty-acid--CoA ligase (isovalerate transport via vectoral Co-A coupling)
   ATP [cytosol] + CoA [cytosol] + H+ [periplasm] + 3-Methylbutanoic acid [periplasm] → AMP [cytosol] + H+ [cytosol] + Diphosphate [cytosol] + Isovaleryl-CoA [cytosol]
   Genes: WP_066820545.1

51. Iron(II) transport out via antiport (periplasm)
   Fe2+ [cytosol] + H+ [periplasm] + Potassium [periplasm] → H+ [cytosol] + Potassium [cytosol] + Fe2+ [periplasm]
   Genes: WP_066817285.1 and WP_066817289.1 and WP_066820980.1 and WP_084249968.1

52. Enterochelin transport (secretion)
   Enterochelin [cytosol] + H+ [periplasm] → H+ [cytosol] + Enterochelin [periplasm]
   Genes: WP_066827291.1

53. L-fucose transport via proton symport (periplasm)
   L-Fucose [periplasm] + H+ [periplasm] ⇌ L-Fucose [cytosol] + H+ [cytosol]
   Genes: WP_066826311.1

54. Fumarate transport via proton symport (2 H) (periplasm)
   Fumarate [periplasm] + 2 H+ [periplasm] → Fumarate [cytosol] + 2 H+ [cytosol]
   Genes: WP_066823525.1

55. L-galactonate transport via proton symport (periplasm)
   L-Galactonate [periplasm] + H+ [periplasm] → L-Galactonate [cytosol] + H+ [cytosol]
   Genes: WP_066817200.1

56. D-galacturonate transport via proton symport, reversible (periplasm)
   D-Galacturonate [periplasm] + H+ [periplasm] ⇌ D-Galacturonate [cytosol] + H+ [cytosol]
   Genes: WP_066819512.1 or WP_066823368.1

57. D-gluconate transport via proton symport, reversible (periplasm)
   D-Gluconate [periplasm] + H+ [periplasm] ⇌ D-Gluconate [cytosol] + H+ [cytosol]
   Genes: WP_066827358.1

58. D-glucose transport in via proton symport (periplasm)
   D-Glucose [periplasm] + H+ [periplasm] → D-Glucose [cytosol] + H+ [cytosol]
   Genes: WP_066826345.1

59. D-glucuronate transport via proton symport, reversible (periplasm)
   D-Glucuronate [periplasm] + H+ [periplasm] ⇌ D-Glucuronate [cytosol] + H+ [cytosol]
   Genes: WP_066819512.1 or WP_066823368.1

60. L-glutamate transport via proton symport, reversible (periplasm)
   L-Glutamate [periplasm] + H+ [periplasm] ⇌ L-Glutamate [cytosol] + H+ [cytosol]
   Genes: WP_066819740.1 or WP_066827708.1

61. Glycerol transport via channel (periplasm)
   Glycerol [cytosol] ⇌ Glycerol [periplasm]
   Genes: none (spontaneous)

62. Reduced glutathione via ABC system (periplasm)
   ATP [cytosol] + H2O [cytosol] + Reduced glutathione [periplasm] → ADP [cytosol] + Reduced glutathione [cytosol] + H+ [cytosol] + Phosphate [cytosol]
   Genes: WP_066817249.1 and WP_066817251.1 and WP_066817253.1 and WP_084250035.1

63. Guanine transport via diffusion (periplasm)
   Guanine [periplasm] ⇌ Guanine [cytosol]

64. H2O transport via diffusion (periplasm)
   H2O [periplasm] ⇌ H2O [cytosol]
   Genes: WP_066817111.1 or WP_066824069.1 (can also be spontaneous)

65. H2s transport (periplasm)
   Hydrogen sulfide [cytosol] → Hydrogen sulfide [periplasm]
   Genes: none (spontaneous)

66. Hydrogen transport diffusion (periplasm)
   H2 [periplasm] ⇌ H2 [cytosol]
   Genes: none (spontaneous)

67. Hexanoate transport via proton symport, reversible (periplasm)
   H+ [periplasm] + Hexanoate (n-C6:0) [periplasm] ⇌ H+ [cytosol] + Hexanoate (n-C6:0) [cytosol]

68. H+/K+ gastric/non-gastric P-ATPase and ABC ATPase (periplasm), EC 3.6.3.12
   ATP [cytosol] + H2O [cytosol] + Potassium [periplasm] → ADP [cytosol] + Potassium [cytosol] + Phosphate [cytosol] + H+ [periplasm]
   Genes: WP_066821551.1 and WP_066821554.1 and WP_066821557.1

69. Hypoxanthine transport (periplasm)
   Hypoxanthine [periplasm] ⇌ Hypoxanthine [cytosol]

70. ICITt kt
   H+ [periplasm] + Isocitrate [periplasm] ⇌ H+ [cytosol] + Isocitrate [cytosol]
   Genes: WP_066817642.1

71. Indole transport via proton symport, irreversible (periplasm)
   H+ [cytosol] + Indole [cytosol] → H+ [periplasm] + Indole [periplasm]
   Genes: WP_066823819.1 or (WP_066823819.1 and WP_066823823.1) or (WP_066820527.1 and WP_066823819.1 and WP_066823823.1)

72. Na+/myo-inositol symporter (periplasm)
   Myo-Inositol [periplasm] + Sodium [periplasm] → Myo-Inositol [cytosol] + Sodium [cytosol]
   Genes: WP_066819497.1

73. Isethionate transport via ABC system (periplasm)
   ATP [cytosol] + H2O [cytosol] + Isethionic acid [periplasm] → ADP [cytosol] + H+ [cytosol] + Isethionic acid [cytosol] + Phosphate [cytosol]
   Genes: (WP_066816292.1 and WP_066819287.1 and WP_084250117.1) or (WP_066819287.1 and WP_066819295.1 and WP_084250117.1)

74. Lactose transport via proton aniport (periplasm)
   Lactose [cytosol] + H+ [periplasm] → H+ [cytosol] + Lactose [periplasm]
   Genes: WP_066819429.1

75. D-Malate transport via proton symport (2 H) (periplasm)
   2 H+ [periplasm] + D-Malate [periplasm] → 2 H+ [cytosol] + D-Malate [cytosol]
   Genes: WP_066823525.1

76. Malate transport via proton symport (2 H) (periplasm)
   2 H+ [periplasm] + L-Malate [periplasm] → 2 H+ [cytosol] + L-Malate [cytosol]
   Genes: WP_066823525.1

77. Methanol reversible transport via diffusion (periplasm)
   Methanol [periplasm] ⇌ Methanol [cytosol]
   Genes: none (spontaneous)

78. Methanesulfonate transport via ABC system (periplasm)
   ATP [cytosol] + H2O [cytosol] + Methanesulfonate [periplasm] → ADP [cytosol] + H+ [cytosol] + Methanesulfonate [cytosol] + Phosphate [cytosol]
   Genes: WP_066816292.1 and WP_066819287.1 and WP_084250117.1

79. Nickel transport out via antiport (periplasm)
   Nickel [cytosol] + H+ [periplasm] + Potassium [periplasm] → H+ [cytosol] + Potassium [cytosol] + Nickel [periplasm]
   Genes: WP_066817285.1 and WP_066817289.1 and WP_066820980.1 and WP_084249968.1

80. Oxaloacetate transport via proton symport 2 H  periplasm
   2 H+ [periplasm] + Oxaloacetate [periplasm] → 2 H+ [cytosol] + Oxaloacetate [cytosol]
   Genes: WP_066823525.1

81. Orotate transport via proton symport (2 H) (periplasm)
   2 H+ [periplasm] + Orotate [periplasm] → 2 H+ [cytosol] + Orotate [cytosol]
   Genes: WP_066823525.1

82. Oxalate:Formate antiporter (periplasm)
   Formate [cytosol] + Oxalate [periplasm] ⇌ Oxalate [cytosol] + Formate [periplasm]

83. Phosphatidate transport via ABC system (n-C12:0, periplasm)
   ATP [cytosol] + H2O [cytosol] + 1,2-didodecanoyl-sn-glycerol 3-phosphate [cytosol] → ADP [cytosol] + H+ [cytosol] + Phosphate [cytosol] + 1,2-didodecanoyl-sn-glycerol 3-phosphate [periplasm]
   Genes: WP_066820291.1 or WP_066827763.1

84. Phosphatidate transport via ABC system (n-C14:0, periplasm)
   ATP [cytosol] + H2O [cytosol] + 1,2-ditetradecanoyl-sn-glycerol 3-phosphate [cytosol] → ADP [cytosol] + H+ [cytosol] + Phosphate [cytosol] + 1,2-ditetradecanoyl-sn-glycerol 3-phosphate [periplasm]
   Genes: WP_066820291.1 or WP_066827763.1

85. Phosphatidate transport via ABC system (n-C14:1, periplasm)
   ATP [cytosol] + H2O [cytosol] + 1,2-ditetradec-7-enoyl-sn-glycerol 3-phosphate [cytosol] → ADP [cytosol] + H+ [cytosol] + Phosphate [cytosol] + 1,2-ditetradec-7-enoyl-sn-glycerol 3-phosphate [periplasm]
   Genes: WP_066820291.1 or WP_066827763.1

86. Phosphatidate transport via ABC system (n-C16:0, periplasm)
   ATP [cytosol] + H2O [cytosol] + 1,2-dihexadecanoyl-sn-glycerol 3-phosphate [cytosol] → ADP [cytosol] + H+ [cytosol] + Phosphate [cytosol] + 1,2-dihexadecanoyl-sn-glycerol 3-phosphate [periplasm]
   Genes: WP_066820291.1 or WP_066827763.1

87. Phosphatidate transport via ABC system (n-C16:1, periplasm)
   ATP [cytosol] + H2O [cytosol] + 1,2-dihexadec-9-enoyl-sn-glycerol 3-phosphate [cytosol] → ADP [cytosol] + H+ [cytosol] + Phosphate [cytosol] + 1,2-dihexadec-9-enoyl-sn-glycerol 3-phosphate [periplasm]
   Genes: WP_066820291.1 or WP_066827763.1

88. Phosphatidate transport via ABC system (n-C18:0, periplasm)
   ATP [cytosol] + H2O [cytosol] + 1,2-dioctadecanoyl-sn-glycerol 3-phosphate [cytosol] → ADP [cytosol] + H+ [cytosol] + Phosphate [cytosol] + 1,2-dioctadecanoyl-sn-glycerol 3-phosphate [periplasm]
   Genes: WP_066820291.1 or WP_066827763.1

89. Phosphatidate transport via ABC system (n-C18:1, periplasm)
   ATP [cytosol] + H2O [cytosol] + 1,2-dioctadec-11-enoyl-sn-glycerol 3-phosphate [cytosol] → ADP [cytosol] + H+ [cytosol] + Phosphate [cytosol] + 1,2-dioctadec-11-enoyl-sn-glycerol 3-phosphate [periplasm]
   Genes: WP_066820291.1 or WP_066827763.1

90. Phenylacetic acid transport via sodium symport MSF
   Sodium [periplasm] + Phenylacetic acid [periplasm] ⇌ Sodium [cytosol] + Phenylacetic acid [cytosol]

91. Phosphatidylethanolamine transport via ABC system (n-C12:0, periplasm)
   ATP [cytosol] + H2O [cytosol] + Phosphatidylethanolamine (didodecanoyl, n-C12:0) [cytosol] → ADP [cytosol] + H+ [cytosol] + Phosphate [cytosol] + Phosphatidylethanolamine (didodecanoyl, n-C12:0) [periplasm]
   Genes: WP_066820291.1 or WP_066820470.1 or WP_066827763.1

92. Phosphatidylethanolamine transport via ABC system (n-C14:0, periplasm)
   ATP [cytosol] + H2O [cytosol] + Phosphatidylethanolamine (ditetradecanoyl, n-C14:0) [cytosol] → ADP [cytosol] + H+ [cytosol] + Phosphate [cytosol] + Phosphatidylethanolamine (ditetradecanoyl, n-C14:0) [periplasm]
   Genes: WP_066820291.1 or WP_066827763.1

93. Phosphatidylethanolamine transport via ABC system (n-C14:1, periplasm)
   ATP [cytosol] + H2O [cytosol] + Phosphatidylethanolamine (ditetradec-7-enoyl, n-C14:1) [cytosol] → ADP [cytosol] + H+ [cytosol] + Phosphate [cytosol] + Phosphatidylethanolamine (ditetradec-7-enoyl, n-C14:1) [periplasm]
   Genes: WP_066820291.1 or WP_066827763.1

94. Phosphatidylethanolamine transport via ABC system (n-C16:0, periplasm)
   ATP [cytosol] + H2O [cytosol] + Phosphatidylethanolamine (dihexadecanoyl, n-C16:0) [cytosol] → ADP [cytosol] + H+ [cytosol] + Phosphate [cytosol] + Phosphatidylethanolamine (dihexadecanoyl, n-C16:0) [periplasm]
   Genes: WP_066820291.1 or WP_066820470.1 or WP_066827763.1

95. Phosphatidylethanolamine transport via ABC system (n-C16:1, periplasm)
   ATP [cytosol] + H2O [cytosol] + Phosphatidylethanolamine (dihexadec-9enoyl, n-C16:1) [cytosol] → ADP [cytosol] + H+ [cytosol] + Phosphate [cytosol] + Phosphatidylethanolamine (dihexadec-9enoyl, n-C16:1) [periplasm]
   Genes: WP_066820291.1 or WP_066820470.1 or WP_066827763.1

96. Phosphatidylethanolamine transport via ABC system (n-C18:0, periplasm)
   ATP [cytosol] + H2O [cytosol] + Phosphatidylethanolamine (dioctadecanoyl, n-C18:0) [cytosol] → ADP [cytosol] + H+ [cytosol] + Phosphate [cytosol] + Phosphatidylethanolamine (dioctadecanoyl, n-C18:0) [periplasm]
   Genes: WP_066820291.1 or WP_066820470.1 or WP_066827763.1

97. Phosphatidylethanolamine transport via ABC system (n-C18:1, periplasm)
   ATP [cytosol] + H2O [cytosol] + Phosphatidylethanolamine (dioctadec-11-enoyl, n-C18:1) [cytosol] → ADP [cytosol] + H+ [cytosol] + Phosphate [cytosol] + Phosphatidylethanolamine (dioctadec-11-enoyl, n-C18:1) [periplasm]
   Genes: WP_066820291.1 or WP_066820470.1 or WP_066827763.1

98. Phosphatidylglycerol transport via ABC system (n-C12:0, periplasm)
   ATP [cytosol] + H2O [cytosol] + Phosphatidylglycerol (didodecanoyl, n-C12:0) [cytosol] → ADP [cytosol] + H+ [cytosol] + Phosphate [cytosol] + Phosphatidylglycerol (didodecanoyl, n-C12:0) [periplasm]
   Genes: WP_066820291.1 or WP_066827763.1

99. Phosphatidylglycerol transport via ABC system (n-C14:0, periplasm)
   ATP [cytosol] + H2O [cytosol] + Phosphatidylglycerol (ditetradecanoyl, n-C14:0) [cytosol] → ADP [cytosol] + H+ [cytosol] + Phosphate [cytosol] + Phosphatidylglycerol (ditetradecanoyl, n-C14:0) [periplasm]
   Genes: WP_066820291.1 or WP_066827763.1

100. Phosphatidylglycerol transport via ABC system (n-C14:1, periplasm)
   ATP [cytosol] + H2O [cytosol] + Phosphatidylglycerol (ditetradec-7-enoyl, n-C14:1) [cytosol] → ADP [cytosol] + H+ [cytosol] + Phosphate [cytosol] + Phosphatidylglycerol (ditetradec-7-enoyl, n-C14:1) [periplasm]
   Genes: WP_066820291.1 or WP_066827763.1

101. Phosphatidylglycerol transport via ABC system (n-C16:0, periplasm)
   ATP [cytosol] + H2O [cytosol] + Phosphatidylglycerol (dihexadecanoyl, n-C16:0) [cytosol] → ADP [cytosol] + H+ [cytosol] + Phosphate [cytosol] + Phosphatidylglycerol (dihexadecanoyl, n-C16:0) [periplasm]
   Genes: WP_066820291.1 or WP_066827763.1

102. Phosphatidylglycerol transport via ABC system (n-C16:1, periplasm)
   ATP [cytosol] + H2O [cytosol] + Phosphatidylglycerol (dihexadec-9-enoyl, n-C16:1) [cytosol] → ADP [cytosol] + H+ [cytosol] + Phosphate [cytosol] + Phosphatidylglycerol (dihexadec-9-enoyl, n-C16:1) [periplasm]
   Genes: WP_066820291.1 or WP_066827763.1

103. Phosphatidylglycerol transport via ABC system (n-C18:0, periplasm)
   ATP [cytosol] + H2O [cytosol] + Phosphatidylglycerol (dioctadecanoyl, n-C18:0) [cytosol] → ADP [cytosol] + H+ [cytosol] + Phosphate [cytosol] + Phosphatidylglycerol (dioctadecanoyl, n-C18:0) [periplasm]
   Genes: WP_066820291.1 or WP_066827763.1

104. Phosphatidylglycerol transport via ABC system (n-C18:1, periplasm)
   ATP [cytosol] + H2O [cytosol] + Phosphatidylglycerol (dioctadec-11-enoyl, n-C18:1) [cytosol] → ADP [cytosol] + H+ [cytosol] + Phosphate [cytosol] + Phosphatidylglycerol (dioctadec-11-enoyl, n-C18:1) [periplasm]
   Genes: WP_066820291.1 or WP_066827763.1

105. Phosphatidylglycerophosphate transport via ABC system (n-C12:0, periplasm)
   ATP [cytosol] + H2O [cytosol] + Phosphatidylglycerophosphate (didodecanoyl, n-C12:0) [cytosol] → ADP [cytosol] + H+ [cytosol] + Phosphate [cytosol] + Phosphatidylglycerophosphate (didodecanoyl, n-C12:0) [periplasm]
   Genes: WP_066820291.1 or WP_066820470.1 or WP_066827763.1

106. Phosphatidylglycerophosphate transport via ABC system (n-C14:0, periplasm)
   ATP [cytosol] + H2O [cytosol] + Phosphatidylglycerophosphate (ditetradecanoyl, n-C14:0) [cytosol] → ADP [cytosol] + H+ [cytosol] + Phosphate [cytosol] + Phosphatidylglycerophosphate (ditetradecanoyl, n-C14:0) [periplasm]
   Genes: WP_066820291.1 or WP_066827763.1

107. Phosphatidylglycerophosphate transport via ABC system (n-C14:1, periplasm)
   ATP [cytosol] + H2O [cytosol] + Phosphatidylglycerophosphate (ditetradec-7-enoyl, n-C14:1) [cytosol] → ADP [cytosol] + H+ [cytosol] + Phosphate [cytosol] + Phosphatidylglycerophosphate (ditetradec-7-enoyl, n-C14:1) [periplasm]
   Genes: WP_066820291.1 or WP_066827763.1

108. Phosphatidylglycerophosphate transport via ABC system (n-C16:0, periplasm)
   ATP [cytosol] + H2O [cytosol] + Phosphatidylglycerophosphate (dihexadecanoyl, n-C16:0) [cytosol] → ADP [cytosol] + H+ [cytosol] + Phosphate [cytosol] + Phosphatidylglycerophosphate (dihexadecanoyl, n-C16:0) [periplasm]
   Genes: WP_066820291.1 or WP_066820470.1 or WP_066827763.1

109. Phosphatidylglycerophosphate transport via ABC system (n-C16:1, periplasm)
   ATP [cytosol] + H2O [cytosol] + Phosphatidylglycerophosphate (dihexadec-9-enoyl, n-C16:1) [cytosol] → ADP [cytosol] + H+ [cytosol] + Phosphate [cytosol] + Phosphatidylglycerophosphate (dihexadec-9-enoyl, n-C16:1) [periplasm]
   Genes: WP_066820291.1 or WP_066820470.1 or WP_066827763.1

110. Phosphatidylglycerophosphate transport via ABC system (n-C18:0, periplasm)
   ATP [cytosol] + H2O [cytosol] + Phosphatidylglycerophosphate (dioctadecanoyl, n-C18:0) [cytosol] → ADP [cytosol] + H+ [cytosol] + Phosphate [cytosol] + Phosphatidylglycerophosphate (dioctadecanoyl, n-C18:0) [periplasm]
   Genes: WP_066820291.1 or WP_066820470.1 or WP_066827763.1

111. Phosphatidylglycerophosphate transport via ABC system (n-C18:1, periplasm)
   ATP [cytosol] + H2O [cytosol] + Phosphatidylglycerophosphate (dioctadec-11-enoyl, n-C18:1) [cytosol] → ADP [cytosol] + H+ [cytosol] + Phosphate [cytosol] + Phosphatidylglycerophosphate (dioctadec-11-enoyl, n-C18:1) [periplasm]
   Genes: WP_066820291.1 or WP_066820470.1 or WP_066827763.1

112. Inorganic diphosphatase (one proton translocation) (periplasm), EC 3.6.1.1
   H2O [cytosol] + Diphosphate [cytosol] → 2 Phosphate [cytosol] + H+ [periplasm]
   Genes: WP_066826622.1

113. L-Prolinylglycine (Pro-Gly) transport via ABC system (periplasm)
   ATP [cytosol] + H2O [cytosol] + L-Prolinylglycine [periplasm] → ADP [cytosol] + H+ [cytosol] + Phosphate [cytosol] + L-Prolinylglycine [cytosol]

114. L-proline reversible transport via proton symport (periplasm)
   H+ [periplasm] + L-Proline [periplasm] ⇌ H+ [cytosol] + L-Proline [cytosol]
   Genes: WP_066827191.1 or WP_084250021.1

115. P XYLtpp
   P-methyltoluene [periplasm] ⇌ P-methyltoluene [cytosol]

116. D-ribose transport via ABC system (periplasm), EC 3.6.3.17
   ATP [cytosol] + H2O [cytosol] + D-Ribose [periplasm] → ADP [cytosol] + H+ [cytosol] + Phosphate [cytosol] + D-Ribose [cytosol]
   Genes: WP_066816061.1

117. Salmochelin S4 transport via ABC system periplasm
   ATP [cytosol] + H2O [cytosol] + Salmochelin-S4 [cytosol] → ADP [cytosol] + H+ [cytosol] + Phosphate [cytosol] + Salmochelin-S4 [periplasm]
   Genes: WP_066820470.1

118. Shikimate transport in via proton symport (periplasm)
   H+ [periplasm] + Shikimate [periplasm] → H+ [cytosol] + Shikimate [cytosol]
   Genes: WP_066820511.1 or WP_066827191.1

119. Succinate transport via proton symport (2 H) (periplasm)
   2 H+ [periplasm] + Succinate [periplasm] → 2 H+ [cytosol] + Succinate [cytosol]
   Genes: WP_066823525.1

120. Taurine transport via ABC system (periplasm), EC 3.6.3.36
   ATP [cytosol] + H2O [cytosol] + Taurine [periplasm] → ADP [cytosol] + H+ [cytosol] + Phosphate [cytosol] + Taurine [cytosol]
   Genes: (WP_066816292.1 and WP_066819287.1 and WP_084250117.1) or (WP_066819287.1 and WP_066819295.1 and WP_084250117.1)

121. UHBZ1t LPAREN pp RPAREN
   H+ [periplasm] + 4-Hydroxybenzoate [periplasm] ⇌ 4-Hydroxybenzoate [cytosol] + H+ [cytosol]
   Genes: WP_066825181.1

122. L-valine reversible transport via proton symport (periplasm)
   H+ [periplasm] + L-Valine [periplasm] ⇌ H+ [cytosol] + L-Valine [cytosol]

123. Vanillateproton symport transport
   H+ [periplasm] + Vanillate [periplasm] ⇌ H+ [cytosol] + Vanillate [cytosol]
   Genes: WP_066818858.1

124. Vanillinproton symport transport
   H+ [periplasm] + Vanillin [periplasm] ⇌ H+ [cytosol] + Vanillin [cytosol]
   Genes: WP_066818858.1

125. Zinc transport out via antiport (periplasm)
   Zinc [cytosol] + H+ [periplasm] + Potassium [periplasm] → H+ [cytosol] + Potassium [cytosol] + Zinc [periplasm]
   Genes: WP_066817285.1 and WP_066817289.1 and WP_066820980.1 and WP_084249968.1

126. L-arabinose transport via proton symport (periplasm)
   L-Arabinose [periplasm] + H+ [periplasm] ⇌ L-Arabinose [cytosol] + H+ [cytosol]

127. L-arabinose transport via proton antiport (periplasm)
   L-Arabinose [cytosol] + H+ [periplasm] → H+ [cytosol] + L-Arabinose [periplasm]
   Genes: WP_066819429.1

128. D-arabinose transport via proton symport (periplasm)
   H+ [periplasm] + D Arabinose [periplasm] → H+ [cytosol] + D Arabinose [cytosol]
   Genes: WP_066819861.1

129. D-arabinose transport via proton antiport (periplasm)
   H+ [periplasm] + D Arabinose [cytosol] → H+ [cytosol] + D Arabinose [periplasm]
   Genes: WP_066819429.1 or WP_066819554.1

130. Melibiose transport in via symport (periplasm)
   H+ [periplasm] + Melibiose [periplasm] → H+ [cytosol] + Melibiose [cytosol]
   Genes: WP_066819351.1 or WP_066819712.1 or WP_066823351.1

131. Melibiose transport in via antiport (periplasm)
   Melibiose [cytosol] + H+ [periplasm] → H+ [cytosol] + Melibiose [periplasm]
   Genes: WP_066819429.1

Subsystem: Transport, Inner Membrane